Myo-inositol degradation into D-glucuronate in Gopherus evgoodei

Class: Polyol metabolism. Proteins placed by automatic annotation (unreviewed entries).

Sub-pathway: D-glucuronate from myo-inositol
Step 1 of 1: inositol oxygenase (EC 1.13.99.1). Genes: MIOX (A0A8C4XVS4)
  myo-inositol + O2 = D-glucuronate + H2O + H(+) [RHEA:23696]
